Organism: Arabidopsis thaliana
Source: MapMan bin assignment (PLAZA 5.0)

Genes assigned to this bin (2):
- AT4G20040 (Pectin lyase-like superfamily protein)
- QRT3 (Pectin lyase-like superfamily protein)

MapMan bin: Cell wall organisation > pectin > modification and degradation > polygalacturonase activities > polygalacturonase (QRT3)
Identifier: 21.3.5.1.2
Parent bin: Cell wall organisation > pectin > modification and degradation > polygalacturonase activities
